A KEGG organism pathway
Organism: Pseudomonas chlororaphis PA23 (Prokaryotes > Bacteria > other Gammaproteobacteria > Pseudomonas)
Projected from a reference pathway through KEGG orthologs, so not all of it need apply to this organism.

[Reaction sequence 1]
(1) D-Galactonate => 2-Dehydro-3-deoxy-D-galactonate. D-Galactonate <=> 2-Dehydro-3-deoxy-D-galactonate + H2O (R03033, EC 4.2.1.6). Catalysed by galactonate dehydratase: EY04_08705.
(2) 2-Dehydro-3-deoxy-D-galactonate => 2-Dehydro-3-deoxy-6-phospho-D-galactonate. ATP + 2-Dehydro-3-deoxy-D-galactonate <=> ADP + 2-Dehydro-3-deoxy-6-phospho-D-galactonate (R03387, EC 2.7.1.58). Catalysed by 2-dehydro-3-deoxygalactonokinase: EY04_08695.
(3) 2-Dehydro-3-deoxy-6-phospho-D-galactonate => D-Glyceraldehyde 3-phosphate. 2-Dehydro-3-deoxy-6-phospho-D-galactonate <=> Pyruvate + D-Glyceraldehyde 3-phosphate (R01064, EC 4.1.2.21). Catalysed by 2-dehydro-3-deoxyphosphogalactonate aldolase: EY04_08700.
(4) D-Glyceraldehyde 3-phosphate => 3-Phospho-D-glyceroyl phosphate. D-Glyceraldehyde 3-phosphate + Orthophosphate + NAD+ <=> 3-Phospho-D-glyceroyl phosphate + NADH + H+ (R01061, EC 1.2.1.12). Catalysed by glyceraldehyde 3-phosphate dehydrogenase (phosphorylating): EY04_09420, gapA (EY04_23435).
(5) 3-Phospho-D-glyceroyl phosphate => 3-Phospho-D-glycerate. ATP + 3-Phospho-D-glycerate <=> ADP + 3-Phospho-D-glyceroyl phosphate (R01512, EC 2.7.2.3). Catalysed by phosphoglycerate kinase: EY04_31705.

[Reaction sequence 2 (genes listed for only part of it)]
(1) D-Galactose <=> alpha-D-Galactose (R10619, EC 5.1.3.3). Catalysed by aldose 1-epimerase: EY04_23640.
(2) alpha-D-Galactose => alpha-D-Galactose 1-phosphate. Reaction R01092. No gene is listed for this step.
(3) alpha-D-Galactose 1-phosphate + UDP-glucose <=> UDP-alpha-D-galactose + D-Glucose 1-phosphate. Reaction R00955. No gene is listed for this step.
(4) UDP-alpha-D-galactose <=> UDP-glucose. UDP-glucose <=> UDP-alpha-D-galactose (R00291, EC 5.1.3.2). Catalysed by UDP-glucose 4-epimerase: EY04_28555.

[Further reactions]
* alpha-D-Glucose <=> alpha-D-Glucose 6-phosphate. ATP + alpha-D-Glucose <=> ADP + alpha-D-Glucose 6-phosphate (R01786, EC 2.7.1.2). Catalysed by glucokinase: EY04_23425.
* D-Glucose 1-phosphate <=> UDP-glucose. UTP + D-Glucose 1-phosphate <=> Diphosphate + UDP-glucose (R00289, EC 2.7.7.9). Catalysed by UTP--glucose-1-phosphate uridylyltransferase: EY04_16885.
* D-Glucose 1-phosphate <=> alpha-D-Glucose 6-phosphate (R00959, EC 5.4.2.2). Catalysed by phosphoglucomutase: EY04_16230; phosphomannomutase / phosphoglucomutase: EY04_30355.

[Compounds on the reference map, across all species]
UDP-glucose; D-Glucose; UDP-alpha-D-galactose; D-Fructose 6-phosphate; Sucrose; D-Fructose; D-Glucose 1-phosphate; Glycerone phosphate; Glycerol; D-Glyceraldehyde 3-phosphate; D-Galactose; myo-Inositol; D-Mannose; Lactose; alpha-D-Glucose; alpha-D-Galactose 1-phosphate; Raffinose; D-Glyceraldehyde; alpha-D-Glucose 6-phosphate; D-Sorbitol; D-Tagatose; D-Galactonate; alpha-D-Galactose; D-Tagatose 6-phosphate; D-Galactose 6-phosphate; N-Acetyl-D-galactosamine; 2-Dehydro-3-deoxy-D-galactonate; alpha-D-Galactosyl-(1->3)-1D-myo-inositol; 2-Dehydro-3-deoxy-6-phospho-D-galactonate; Stachyose; Galactitol; D-Galactosamine; D-Galactono-1,5-lactone; D-Galactono-1,4-lactone; UDP-alpha-D-galactofuranose; D-Tagatose 1,6-bisphosphate; Lactose 6'-phosphate; Melibiitol; Epimelibiose; 3-beta-D-Galactosyl-sn-glycerol; Melibiose; D-Gal alpha 1->6D-Gal alpha 1->6D-Glucose; Galactan; Galactitol 1-phosphate; N-Acetyl-D-galactosamine 6-phosphate; D-Galactosamine 6-phosphate

The pathway described above: Galactose metabolism - Pseudomonas chlororaphis PA23
KEGG pathway pch00052
Class: Metabolism > Carbohydrate metabolism

[Modules complete in this genome]
* Galactonate degradation, De Ley-Doudoroff pathway, galactonate => glycerate-3P (M00552)

[Related pathways]
* Glycolysis / Gluconeogenesis; Pentose phosphate pathway; Pentose and glucuronate interconversions; Fructose and mannose metabolism; Amino sugar and nucleotide sugar metabolism
